Pathway: Two-component system - Acholeplasma oculi
KEGG pathway aoc02020
Organism: Acholeplasma oculi (Prokaryotes > Bacteria > Mycoplasmatota > Acholeplasma)
Derived from the reference map by orthology, which does not show that the pathway is active here.
Class: Environmental Information Processing > Signal transduction

Interactions and regulation (reference wiring, genes placed by orthology):
* Key: -> activation, -| inhibition, => induced expression, =| repressed expression, --- binding, -+- dissociation, ..> indirect effect, -/- lost interaction, ... state change.
* Orthophosphate is linked to Aocu_01050 [phoR] (relation type not given)
* Aocu_01050 [phoR] -> Aocu_01040 [phoB1] (phosphorylation)
* Aocu_14420 [cssR] => htrA/Aocu_12760 [degP]

Genes:
* Aocu_01050: Signal transduction histidine kinase [K07636; EC 2.7.13.3]
* Aocu_01040: Response regulators consisting of a CheY-like receiver domain and a winged-helix DNA-binding domain [K07658]
* pstS (Aocu_00990): Phosphate ABC transporter, periplasmic phosphate-binding protein PstS [K02040]
* Aocu_14420: Two-component system response regulator with the CheY-like receiver domain [K07770]
* htrA (Aocu_12750): Serine protease HtrA [K04771; EC 3.4.21.107]
* Aocu_12760: Trypsin-like cysteine/serine peptidase [K04771; EC 3.4.21.107]
* dnaA (Aocu_00010): Chromosomal replication initiator protein DnaA [K02313]
* Aocu_05950: Major facilitator superfamily transporter [K08177]
* glnA (Aocu_04050): Glutamine synthetase type I [K01915; EC 6.3.1.2]
* fadI (Aocu_06470): 3-ketoacyl-CoA thiolase [K00626; EC 2.3.1.9]
* wzb (Aocu_03590): Low molecular weight protein, tyrosine phosphatase [K25307; EC 3.1.3.48]
